TRNA-queuosine biosynthesis in Allostigmatella erecta

Class: tRNA modification. Proteins placed by automatic annotation (unreviewed entries).

Member: preQ1 synthase (EC 1.7.1.13). Genes: queF (SAMN05443639_11292, A0A1I0KMY4)
  7-aminomethyl-7-carbaguanine + 2 NADP(+) = 7-cyano-7-carbaguanine + 2 NADPH + 3 H(+) [RHEA:13409]
Member: tRNA-guanosine(34) preQ1 transglycosylase (EC 2.4.2.29). Genes: tgt (SAMN05443639_1099, A0A1I0K4K3), tgt (SAMN05443639_109173, A0A1I0K5Q9)
  7-aminomethyl-7-carbaguanine + guanosine(34) in tRNA = 7-aminomethyl-7-carbaguanosine(34) in tRNA + guanine [RHEA:24104]
Member: S-adenosylmethionine:tRNA ribosyltransferase-isomerase (EC 2.4.99.17). Genes: queA (SAMN05443639_1098, A0A1I0K383)
  7-aminomethyl-7-carbaguanosine(34) in tRNA + S-adenosyl-L-methionine = epoxyqueuosine(34) in tRNA + adenine + L-methionine + 2 H(+) [RHEA:32155]
